Lipoic acid metabolism - Desulfosarcina widdelii
KEGG pathway dwd00785
Organism: Desulfosarcina widdelii (Prokaryotes > Bacteria > Thermodesulfobacteriota > Desulfosarcina)
Projected from a reference pathway through KEGG orthologs, so not all of it need apply to this organism.
Class: Metabolism > Metabolism of cofactors and vitamins

[Pyruvate oxidation, pyruvate => acetyl-CoA (module M00307, complete in this genome)]
1. Pyruvate + Thiamin diphosphate => 2-(alpha-Hydroxyethyl)thiamine diphosphate. Pyruvate + Thiamin diphosphate <=> 2-(alpha-Hydroxyethyl)thiamine diphosphate + CO2 (R00014, EC 1.2.4.1). Catalysed by pyruvate dehydrogenase E1 component: DSCW_43540.
2. 2-(alpha-Hydroxyethyl)thiamine diphosphate + Enzyme N6-(lipoyl)lysine <=> [Dihydrolipoyllysine-residue acetyltransferase] S-acetyldihydrolipoyllysine + Thiamin diphosphate (R03270, EC 1.2.4.1). Catalysed by pyruvate dehydrogenase E1 component: DSCW_43540.
3. [Dihydrolipoyllysine-residue acetyltransferase] S-acetyldihydrolipoyllysine => Acetyl-CoA + Enzyme N6-(dihydrolipoyl)lysine. Acetyl-CoA + Enzyme N6-(dihydrolipoyl)lysine <=> CoA + [Dihydrolipoyllysine-residue acetyltransferase] S-acetyldihydrolipoyllysine (R02569, EC 2.3.1.12). Catalysed by pyruvate dehydrogenase E2 component (dihydrolipoyllysine-residue acetyltransferase): DSCW_43530.
  Alternative to steps 1-3: Pyruvate => Acetyl-CoA. Pyruvate + CoA + NAD+ <=> Acetyl-CoA + CO2 + NADH + H+ (R00209, EC 1.2.1.104). Catalysed by pyruvate dehydrogenase E1 component: DSCW_43540; dihydrolipoyl dehydrogenase: lpdA-1 (DSCW_37840), lpdA (DSCW_43520); pyruvate dehydrogenase E2 component (dihydrolipoyllysine-residue acetyltransferase): DSCW_43530. Alternatively: 2 Reduced ferredoxin + Acetyl-CoA + CO2 + 2 H+ <=> 2 Oxidized ferredoxin + Pyruvate + CoA (R01196, EC 1.2.7.1). Catalysed by pyruvate ferredoxin oxidoreductase alpha subunit: porA (DSCW_62040); pyruvate ferredoxin oxidoreductase beta subunit: DSCW_62050; pyruvate ferredoxin oxidoreductase gamma subunit: DSCW_62020; pyruvate-ferredoxin/flavodoxin oxidoreductase: nifJ2 (DSCW_05640), poR (DSCW_58710). Alternatively: Pyruvate + CoA + Oxidized flavodoxin <=> Acetyl-CoA + CO2 + Reduced flavodoxin (R10866, EC 1.2.8.1). Catalysed by pyruvate-ferredoxin/flavodoxin oxidoreductase: nifJ2, poR.
4. Enzyme N6-(dihydrolipoyl)lysine <=> Enzyme N6-(lipoyl)lysine. Enzyme N6-(dihydrolipoyl)lysine + NAD+ <=> Enzyme N6-(lipoyl)lysine + NADH + H+ (R07618, EC 1.8.1.4). Catalysed by dihydrolipoyl dehydrogenase: lpdA-1, lpdA.

[Lipoic acid biosynthesis, plants and bacteria, octanoyl-ACP => dihydrolipoyl-E2/H (module M00881, complete in this genome)]
1. Octanoyl-[acp] => [Lipoyl-carrier protein E2]-N6-octanoyl-L-lysine. Octanoyl-[acp] + Lipoyl-carrier protein E2 <=> [Lipoyl-carrier protein E2]-N6-octanoyl-L-lysine + Acyl-carrier protein (R12427, EC 2.3.1.181). Catalysed by lipoyl(octanoyl) transferase: lipB (DSCW_46060).
2. [Lipoyl-carrier protein E2]-N6-octanoyl-L-lysine => Enzyme N6-(dihydrolipoyl)lysine. [Lipoyl-carrier protein E2]-N6-octanoyl-L-lysine + [Fe-S] cluster scaffold protein carrying a [4Fe-4S]2+ cluster + 2 S-Adenosyl-L-methionine + 2 Reduced [2Fe-2S] ferredoxin + 8 H+ <=> Enzyme N6-(dihydrolipoyl)lysine + [Fe-S] cluster scaffold protein + 2 Hydrogen sulfide + 4 Fe2+ + 2 L-Methionine + 2 5'-Deoxyadenosine + 2 Oxidized [2Fe-2S] ferredoxin (R12423, EC 2.8.1.8). Catalysed by lipoyl synthase: lipA (DSCW_46050).
3. From the substrate of step 1: Octanoyl-[acp] => [Glycine cleavage system H]-N6-octanoyl-L-lysine. Octanoyl-[acp] + Glycine cleavage system H <=> [Glycine cleavage system H]-N6-octanoyl-L-lysine + Acyl-carrier protein (R12428, EC 2.3.1.181). Catalysed by lipoyl(octanoyl) transferase: lipB.
4. [Glycine cleavage system H]-N6-octanoyl-L-lysine => Dihydrolipoylprotein. [Glycine cleavage system H]-N6-octanoyl-L-lysine + [Fe-S] cluster scaffold protein carrying a [4Fe-4S]2+ cluster + 2 S-Adenosyl-L-methionine + 2 Reduced [2Fe-2S] ferredoxin + 8 H+ <=> Dihydrolipoylprotein + [Fe-S] cluster scaffold protein + 2 Hydrogen sulfide + 4 Fe2+ + 2 L-Methionine + 2 5'-Deoxyadenosine + 2 Oxidized [2Fe-2S] ferredoxin (R12424, EC 2.8.1.8). Catalysed by lipoyl synthase: lipA.

[Glycine cleavage system (module M00621, complete in this genome)]
1. Glycine + Lipoylprotein <=> [Protein]-S8-aminomethyldihydrolipoyllysine + CO2 (R03425, EC 1.4.4.2). Catalysed by glycine cleavage system P protein (glycine dehydrogenase) subunit 1: DSCW_46080; glycine cleavage system P protein (glycine dehydrogenase) subunit 2: DSCW_46070.
2. [Protein]-S8-aminomethyldihydrolipoyllysine + Tetrahydrofolate <=> Dihydrolipoylprotein + 5,10-Methylenetetrahydrofolate + Ammonia (R04125, EC 2.1.2.10). Catalysed by glycine cleavage system T protein (aminomethyltransferase): DSCW_46100.
3. Dihydrolipoylprotein <=> Lipoylprotein. Dihydrolipoylprotein + NAD+ <=> Lipoylprotein + NADH + H+ (R03815, EC 1.8.1.4). Catalysed by dihydrolipoyl dehydrogenase: lpdA-1, lpdA.
4. From the substrate of step 2: Glycine + Tetrahydrofolate => Ammonia + 5,10-Methylenetetrahydrofolate. Glycine + Tetrahydrofolate + NAD+ <=> 5,10-Methylenetetrahydrofolate + Ammonia + CO2 + NADH + H+ (R01221, EC 1.4.1.27). Catalysed by glycine cleavage system P protein (glycine dehydrogenase) subunit 1: DSCW_46080; glycine cleavage system P protein (glycine dehydrogenase) subunit 2: DSCW_46070; dihydrolipoyl dehydrogenase: lpdA-1, lpdA; glycine cleavage system T protein (aminomethyltransferase): DSCW_46100; glycine cleavage system H protein: gcvH (DSCW_46090).

[Further reactions]
  2-Oxoglutarate + Thiamin diphosphate => 3-Carboxy-1-hydroxypropyl-ThPP. 2-Oxoglutarate + Thiamin diphosphate <=> 3-Carboxy-1-hydroxypropyl-ThPP + CO2 (R00621, EC 1.2.4.2). Catalysed by 2-oxoglutarate dehydrogenase E1 component: sucA (DSCW_37860).
  3-Carboxy-1-hydroxypropyl-ThPP + Enzyme N6-(lipoyl)lysine <=> [Dihydrolipoyllysine-residue succinyltransferase] S-succinyldihydrolipoyllysine + Thiamin diphosphate (R03316, EC 1.2.4.2). Catalysed by 2-oxoglutarate dehydrogenase E1 component: sucA.
  [Dihydrolipoyllysine-residue succinyltransferase] S-glutaryldihydrolipoyllysine => Enzyme N6-(dihydrolipoyl)lysine + Glutaryl-CoA. Glutaryl-CoA + Enzyme N6-(dihydrolipoyl)lysine <=> CoA + [Dihydrolipoyllysine-residue succinyltransferase] S-glutaryldihydrolipoyllysine (R02571, EC 2.3.1.61). Catalysed by 2-oxoglutarate dehydrogenase E2 component (dihydrolipoamide succinyltransferase): DSCW_37850.
  [Dihydrolipoyllysine-residue succinyltransferase] S-succinyldihydrolipoyllysine => Succinyl-CoA + Enzyme N6-(dihydrolipoyl)lysine. Succinyl-CoA + Enzyme N6-(dihydrolipoyl)lysine <=> CoA + [Dihydrolipoyllysine-residue succinyltransferase] S-succinyldihydrolipoyllysine (R02570, EC 2.3.1.61). Catalysed by 2-oxoglutarate dehydrogenase E2 component (dihydrolipoamide succinyltransferase): DSCW_37850.

[Compounds on the reference map, across all species]
CO2; Ammonia; Pyruvate; Acetyl-CoA; 2-Oxoglutarate; Glycine; Thiamin diphosphate; Succinyl-CoA; Tetrahydrofolate; 3-Methyl-2-oxobutanoic acid; 5,10-Methylenetetrahydrofolate; 4-Methyl-2-oxopentanoate; 2-Oxoadipate; Glutaryl-CoA; 2-Methylpropanoyl-CoA; (S)-3-Methyl-2-oxopentanoic acid; [Protein]-S8-aminomethyldihydrolipoyllysine; Octanoyl-CoA; Lipoylprotein; Dihydrolipoate; 3-Methylbutanoyl-CoA; Dihydrolipoylprotein; 2-(alpha-Hydroxyethyl)thiamine diphosphate; 3-Carboxy-1-hydroxypropyl-ThPP; Octanoyl-[acp]; [Dihydrolipoyllysine-residue succinyltransferase] S-glutaryldihydrolipoyllysine; Octanoic acid; Enzyme N6-(lipoyl)lysine; Enzyme N6-(dihydrolipoyl)lysine; 3-Methyl-1-hydroxybutyl-ThPP; [Dihydrolipoyllysine-residue (2-methylpropanoyl)transferase] S-(3-methylbutanoyl)dihydrolipoyllysine; 2-Methyl-1-hydroxypropyl-ThPP; [Dihydrolipoyllysine-residue (2-methylpropanoyl)transferase] S-(2-methylpropanoyl)dihydrolipoyllysine; 2-Methyl-1-hydroxybutyl-ThPP; [Dihydrolipoyllysine-residue (2-methylpropanoyl)transferase] S-(2-methylbutanoyl)dihydrolipoyllysine; (S)-2-Methylbutanoyl-CoA; Lipoyl-AMP; (R)-Lipoate; [Dihydrolipoyllysine-residue succinyltransferase] S-succinyldihydrolipoyllysine; [Dihydrolipoyllysine-residue acetyltransferase] S-acetyldihydrolipoyllysine; [Glycine cleavage system H]-N6-octanoyl-L-lysine; [Lipoyl-carrier protein E2]-N6-octanoyl-L-lysine; Dihydrolipoyl-AMP; 4-Carboxy-1-hydroxybutyryl-ThPP

[Modules complete in this genome]
  Glycine cleavage system (M00621)
  Pyruvate oxidation, pyruvate => acetyl-CoA (M00307)
  Lipoic acid biosynthesis, plants and bacteria, octanoyl-ACP => dihydrolipoyl-E2/H (M00881)

[Related pathways]
  Citrate cycle (TCA cycle); Fatty acid biosynthesis; Glycine, serine and threonine metabolism; Valine, leucine and isoleucine degradation; Lysine degradation; Pyruvate metabolism
